Protein modification > glycosylation > O-linked glycosylation > serine/threonine O-linked glycosylation > O-fucosyltransferase (OFT1)
Zoysia japonica ssp. nagirizaki, MapMan bin assignment (PLAZA 5.0)

Identifier: 18.1.2.2.3
Parent bin: Protein modification > glycosylation > O-linked glycosylation > serine/threonine O-linked glycosylation

Genes assigned to this bin (1):
- Zjn_sc00045.1.g03320.1.cf.mkhc
